A KEGG organism pathway
Organism: Geosporobacter ferrireducens (Prokaryotes > Bacteria > Clostridia > Geosporobacter)
Projected from a reference pathway through KEGG orthologs, so not all of it need apply to this organism.

Interactions and regulation (reference wiring, genes placed by orthology)
- Key: -> activation, -| inhibition, => induced expression, =| repressed expression, --- binding, -+- dissociation, ..> indirect effect, -/- lost interaction, ... state change.
- Vancomycin is linked to Gferi_00530 [vanSB]/Gferi_24535 [vanSB] (relation type not given)
- Gferi_00530 [vanSB]/Gferi_24535 [vanSB] -> Gferi_24530 [vanRB] (phosphorylation)
- Gferi_24530 [vanRB] => Gferi_14015 [vanY]

Genes
- Gferi_00530: two-component sensor histidine kinase [K18345; EC 2.7.13.3]
- Gferi_24535: hypothetical protein [K18345; EC 2.7.13.3]
- Gferi_24530: DNA-binding response regulator [K18344]
- ddl (Gferi_02890): D-alanine--D-alanine ligase [K01921; EC 6.3.2.4]
- Gferi_11555: D-alanine--D-alanine ligase A [K01921; EC 6.3.2.4]
- Gferi_20470: alanine racemase [K01775; EC 5.1.1.1]
- Gferi_01970: hypothetical protein [K01929; EC 6.3.2.10]
- Gferi_02885: UDP-N-acetylmuramoyl-tripeptide--D-alanyl-D-alanine ligase [K01929; EC 6.3.2.10]
- Gferi_01965: phospho-N-acetylmuramoyl-pentapeptide-transferase [K01000; EC 2.7.8.13]
- Gferi_01950: undecaprenyldiphospho-muramoylpentapeptide beta-N-acetylglucosaminyltransferase [K02563; EC 2.4.1.227]
- Gferi_14015: hypothetical protein [K07260; EC 3.4.17.14]

This pathway is Vancomycin resistance - Geosporobacter ferrireducens.
KEGG pathway gfe01502
Class: Human Diseases > Drug resistance: antimicrobial

Vancomycin (VCM) is a glycopeptide antibiotic agent that inhibits the synthesis of peptidolgycan in the production of bacterial cell walls. It is active in most Gram-positive bacteria and acts by binding to the D-Ala-D-Ala C-terminus of pentapeptide, thus blocking the addition of subunits to the peptidoglycan backbone. The resistance to VCM was first described among enterococci in the late 1980s in Europe. Subsequently, vancomycin-resistant enteococci (VRE) have been observed in many countries. The genes encoding resistance are carried on plasmids that can tranfer themselves from cell to cell and on tranponsons that can jump from plamids to the chromosome. Up to now, at least six resistance operon types are characterized, namely VanA, VanB, VanC, VanD, VanE and VanG. The VanA and VanB operons are detected on plasmids or in the chromosome, whereas the rest are found in the chromosome. In addition, Streptomyces, which is non-pathogenic, non-glycopeptide-producing actinomycete, also shows high-level resistance to VCM. In Streptomyces, novel genes (vanK and vanJ) are characterized with no counterparts found in the resistance clusters of pathogenic bacteria. The expression of vancomycin resistance pathway is induced by the VanS-VanR two component system, and D-Ala-D-Lac or D-Ala-D-Ser dipsipeptides are formed in place of D-Ala-D-Ala dipeptide. Thus, VCM cannot bind to pentadepsipeptide[D-Lac] or pentadepsipeptide[D-Ser]. The D-Ala-D-Lac variation shows high levels of resistance to VCM, especially in VanA type, wheras the D-Ala-D-Ser variation shows low levels of resistance. The modified pepidoglycan can interact with cross-linking enzymes (PBPs), thus cell wall is successfully formed.
